Zpz_sc00888.1.g00090.1.sm.mk targets (part 17 of 18)
Zoysia pacifica, PlantRegMap

Genes with the motif in their promoter, continued:
Zpz_sc03735.1.g00010.1.sm.mk, Zpz_sc03735.1.g00040.1.am.mkhc, Zpz_sc03735.1.g00050.1.am.mk, Zpz_sc03737.1.g00050.1.am.mk, Zpz_sc03738.1.g00070.1.am.mk, Zpz_sc03740.1.g00040.1.am.mk, Zpz_sc03740.1.g00080.1.am.mk, Zpz_sc03741.1.g00010.1.sm.mk, Zpz_sc03742.1.g00030.1.am.mkhc, Zpz_sc03745.1.g00010.1.am.mkhc, Zpz_sc03745.1.g00040.1.am.mk, Zpz_sc03748.1.g00020.1.sm.mk, Zpz_sc03750.1.g00010.1.es.mkhc, Zpz_sc03750.1.g00040.1.am.mk, Zpz_sc03750.1.g00050.1.am.mk, Zpz_sc03753.1.g00010.1.am.mk, Zpz_sc03753.1.g00020.1.am.mk, Zpz_sc03756.1.g00020.1.sm.mkhc, Zpz_sc03757.1.g00010.1.am.mk, Zpz_sc03758.1.g00070.1.sm.mk, Zpz_sc03765.1.g00050.1.sm.mkhc, Zpz_sc03766.1.g00010.1.sm.mk, Zpz_sc03767.1.g00010.1.sm.mk, Zpz_sc03769.1.g00040.1.am.mkhc, Zpz_sc03771.1.g00010.1.am.mk,
Zpz_sc03772.1.g00010.1.am.mk, Zpz_sc03776.1.g00010.1.am.mk, Zpz_sc03779.1.g00040.1.sm.mkhc, Zpz_sc03783.1.g00010.1.sm.mk, Zpz_sc03783.1.g00020.1.sm.mkhc, Zpz_sc03783.1.g00040.1.am.mkhc, Zpz_sc03783.1.g00050.1.sm.mkhc, Zpz_sc03783.1.g00060.1.sm.mk, Zpz_sc03783.1.g00070.1.sm.mk, Zpz_sc03786.1.g00020.1.am.mk, Zpz_sc03786.1.g00030.1.am.mk, Zpz_sc03787.1.g00010.1.sm.mkhc, Zpz_sc03789.1.g00020.1.sm.mk, Zpz_sc03789.1.g00030.1.sm.mkhc, Zpz_sc03792.1.g00030.1.sm.mkhc, Zpz_sc03792.1.g00040.1.sm.mk, Zpz_sc03794.1.g00010.1.sm.mkhc, Zpz_sc03796.1.g00010.1.sm.mkhc, Zpz_sc03796.1.g00020.1.am.mk, Zpz_sc03808.1.g00040.1.am.mk, Zpz_sc03808.1.g00050.1.sm.mkhc, Zpz_sc03809.1.g00020.1.am.mk, Zpz_sc03809.1.g00030.1.am.mk, Zpz_sc03810.1.g00010.1.sm.mk, Zpz_sc03810.1.g00030.1.sm.mk,
Zpz_sc03810.1.g00040.1.sm.mk, Zpz_sc03811.1.g00010.1.am.mk, Zpz_sc03813.1.g00010.1.am.mk, Zpz_sc03818.1.g00010.1.am.mk, Zpz_sc03818.1.g00020.1.sm.mkhc, Zpz_sc03819.1.g00030.1.sm.mk, Zpz_sc03823.1.g00020.1.sm.mkhc, Zpz_sc03823.1.g00040.1.sm.mk, Zpz_sc03824.1.g00050.1.am.mk, Zpz_sc03824.1.g00060.1.am.mkhc, Zpz_sc03825.1.g00020.1.am.mk, Zpz_sc03825.1.g00030.1.am.mkhc, Zpz_sc03825.1.g00040.1.sm.mkhc, Zpz_sc03826.1.g00030.1.sm.mk, Zpz_sc03826.1.g00040.1.am.mk, Zpz_sc03828.1.g00020.1.am.mk, Zpz_sc03830.1.g00030.1.sm.mk, Zpz_sc03832.1.g00020.1.am.mk, Zpz_sc03837.1.g00070.1.sm.mk, Zpz_sc03837.1.g00100.1.am.mk, Zpz_sc03839.1.g00030.1.am.mk, Zpz_sc03839.1.g00040.1.sm.mkhc, Zpz_sc03840.1.g00010.1.am.mk, Zpz_sc03840.1.g00040.1.sm.mkhc, Zpz_sc03844.1.g00030.1.sm.mk,
Zpz_sc03845.1.g00010.1.am.mk, Zpz_sc03845.1.g00020.1.am.mk, Zpz_sc03845.1.g00060.1.am.mk, Zpz_sc03849.1.g00010.1.sm.mkhc, Zpz_sc03852.1.g00050.1.am.mk, Zpz_sc03853.1.g00030.1.am.mk, Zpz_sc03853.1.g00040.1.am.mk, Zpz_sc03854.1.g00060.1.sm.mkhc, Zpz_sc03857.1.g00050.1.am.mk, Zpz_sc03859.1.g00010.1.am.mk, Zpz_sc03863.1.g00010.1.am.mk, Zpz_sc03864.1.g00040.1.am.mk, Zpz_sc03864.1.g00050.1.sm.mkhc, Zpz_sc03865.1.g00060.1.am.mk, Zpz_sc03865.1.g00070.1.am.mk, Zpz_sc03865.1.g00080.1.sm.mkhc, Zpz_sc03867.1.g00040.1.sm.mkhc, Zpz_sc03867.1.g00070.1.sm.mkhc, Zpz_sc03868.1.g00030.1.am.mkhc, Zpz_sc03870.1.g00010.1.am.mkhc, Zpz_sc03871.1.g00030.1.am.mk, Zpz_sc03872.1.g00020.1.am.mk, Zpz_sc03872.1.g00030.1.sm.mk, Zpz_sc03873.1.g00030.1.sm.mkhc, Zpz_sc03873.1.g00050.1.sm.mkhc,
Zpz_sc03879.1.g00020.1.am.mk, Zpz_sc03879.1.g00030.1.am.mk, Zpz_sc03879.1.g00040.1.am.mk, Zpz_sc03881.1.g00020.1.am.mkhc, Zpz_sc03881.1.g00050.1.sm.mkhc, Zpz_sc03882.1.g00030.1.sm.mkhc, Zpz_sc03882.1.g00050.1.sm.mkhc, Zpz_sc03882.1.g00060.1.sm.mk, Zpz_sc03883.1.g00020.1.am.mk, Zpz_sc03883.1.g00050.1.sm.mk, Zpz_sc03884.1.g00040.1.sm.mk, Zpz_sc03885.1.g00010.1.sm.mkhc, Zpz_sc03885.1.g00030.1.am.mkhc, Zpz_sc03885.1.g00040.1.sm.mkhc, Zpz_sc03887.1.g00010.1.am.mk, Zpz_sc03887.1.g00040.1.sm.mkhc, Zpz_sc03889.1.g00010.1.am.mk, Zpz_sc03889.1.g00020.1.sm.mk, Zpz_sc03890.1.g00030.1.am.mk, Zpz_sc03893.1.g00010.1.am.mk, Zpz_sc03893.1.g00040.1.sm.mkhc, Zpz_sc03894.1.g00010.1.sm.mk, Zpz_sc03894.1.g00020.1.am.mkhc, Zpz_sc03894.1.g00030.1.am.mk, Zpz_sc03894.1.g00050.1.sm.mkhc,
Zpz_sc03895.1.g00010.1.sm.mkhc, Zpz_sc03896.1.g00040.1.sm.mkhc, Zpz_sc03897.1.g00020.1.am.mk, Zpz_sc03897.1.g00030.1.sm.mk, Zpz_sc03897.1.g00080.1.sm.mk, Zpz_sc03897.1.g00090.1.sm.mkhc, Zpz_sc03901.1.g00010.1.sm.mk, Zpz_sc03901.1.g00020.1.sm.mk, Zpz_sc03905.1.g00010.1.am.mkhc, Zpz_sc03906.1.g00030.1.am.mk, Zpz_sc03907.1.g00010.1.sm.mkhc, Zpz_sc03908.1.g00030.1.sm.mkhc, Zpz_sc03909.1.g00030.1.sm.mk, Zpz_sc03910.1.g00010.1.am.mk, Zpz_sc03910.1.g00030.1.am.mkhc, Zpz_sc03910.1.g00050.1.sm.mk, Zpz_sc03913.1.g00010.1.sm.mk, Zpz_sc03914.1.g00010.1.am.mk, Zpz_sc03914.1.g00030.1.am.mkhc, Zpz_sc03914.1.g00040.1.am.mk, Zpz_sc03917.1.g00010.1.am.mk, Zpz_sc03917.1.g00020.1.sm.mkhc, Zpz_sc03918.1.g00020.1.am.mk, Zpz_sc03920.1.g00030.1.am.mk, Zpz_sc03920.1.g00050.1.es.mkhc,
Zpz_sc03920.1.g00060.1.am.mk, Zpz_sc03922.1.g00060.1.am.mk, Zpz_sc03923.1.g00020.1.am.mk, Zpz_sc03925.1.g00020.1.am.mk, Zpz_sc03925.1.g00030.1.am.mkhc, Zpz_sc03927.1.g00060.1.sm.mkhc, Zpz_sc03927.1.g00070.1.sm.mkhc, Zpz_sc03929.1.g00030.1.sm.mk, Zpz_sc03930.1.g00030.1.am.mk, Zpz_sc03932.1.g00030.1.sm.mkhc, Zpz_sc03932.1.g00040.1.am.mk, Zpz_sc03932.1.g00050.1.am.mk, Zpz_sc03932.1.g00060.1.sm.mk, Zpz_sc03935.1.g00030.1.sm.mk, Zpz_sc03935.1.g00040.1.sm.mk, Zpz_sc03937.1.g00010.1.am.mk, Zpz_sc03937.1.g00020.1.am.mkhc, Zpz_sc03938.1.g00010.1.am.mk, Zpz_sc03939.1.g00020.1.am.mk, Zpz_sc03941.1.g00020.1.sm.mk, Zpz_sc03941.1.g00030.1.sm.mkhc, Zpz_sc03942.1.g00030.1.am.mkhc, Zpz_sc03942.1.g00050.1.sm.mk, Zpz_sc03944.1.g00070.1.sm.mkhc, Zpz_sc03945.1.g00020.1.sm.mkhc,
Zpz_sc03945.1.g00030.1.sm.mk, Zpz_sc03946.1.g00060.1.sm.mkhc, Zpz_sc03946.1.g00090.1.am.mk, Zpz_sc03950.1.g00010.1.sm.mk, Zpz_sc03950.1.g00020.1.sm.mkhc, Zpz_sc03954.1.g00030.1.am.mk, Zpz_sc03955.1.g00010.1.am.mk, Zpz_sc03957.1.g00020.1.am.mk, Zpz_sc03958.1.g00020.1.am.mk, Zpz_sc03959.1.g00030.1.sm.mk, Zpz_sc03960.1.g00010.1.sm.mkhc, Zpz_sc03961.1.g00020.1.sm.mk, Zpz_sc03961.1.g00030.1.am.mk, Zpz_sc03961.1.g00040.1.am.mk, Zpz_sc03962.1.g00010.1.sm.mkhc, Zpz_sc03965.1.g00010.1.sm.mk, Zpz_sc03965.1.g00020.1.am.mk, Zpz_sc03966.1.g00010.1.am.mk, Zpz_sc03966.1.g00040.1.am.mk, Zpz_sc03970.1.g00040.1.am.mk, Zpz_sc03970.1.g00050.1.sm.mkhc, Zpz_sc03972.1.g00030.1.sm.mkhc, Zpz_sc03972.1.g00050.1.sm.mk, Zpz_sc03973.1.g00010.1.am.mkhc, Zpz_sc03974.1.g00010.1.sm.mk,
Zpz_sc03975.1.g00020.1.sm.mkhc, Zpz_sc03977.1.g00020.1.sm.mkhc, Zpz_sc03980.1.g00010.1.am.mk, Zpz_sc03981.1.g00040.1.am.mk, Zpz_sc03987.1.g00020.1.sm.mkhc, Zpz_sc03987.1.g00030.1.am.mk, Zpz_sc03987.1.g00040.1.am.mk, Zpz_sc03987.1.g00050.1.am.mkhc, Zpz_sc03988.1.g00030.1.am.mk, Zpz_sc03988.1.g00050.1.sm.mk, Zpz_sc03988.1.g00070.1.sm.mk, Zpz_sc03989.1.g00010.1.am.mk, Zpz_sc03991.1.g00010.1.am.mk, Zpz_sc03991.1.g00030.1.am.mk, Zpz_sc03991.1.g00050.1.am.mk, Zpz_sc03992.1.g00010.1.am.mk, Zpz_sc03993.1.g00040.1.sm.mk, Zpz_sc03994.1.g00010.1.sm.mk, Zpz_sc03994.1.g00020.1.am.mk, Zpz_sc03994.1.g00030.1.sm.mkhc, Zpz_sc03994.1.g00050.1.sm.mkhc, Zpz_sc03995.1.g00020.1.am.mk, Zpz_sc03995.1.g00050.1.sm.mk, Zpz_sc03997.1.g00010.1.am.mk, Zpz_sc03997.1.g00050.1.am.mk,
Zpz_sc03998.1.g00010.1.am.mk, Zpz_sc03998.1.g00020.1.am.mk, Zpz_sc03998.1.g00050.1.am.mk, Zpz_sc03999.1.g00020.1.am.mk, Zpz_sc03999.1.g00030.1.am.mk, Zpz_sc04007.1.g00010.1.am.mk, Zpz_sc04008.1.g00060.1.sm.mkhc, Zpz_sc04009.1.g00020.1.sm.mk, Zpz_sc04009.1.g00050.1.es.mkhc, Zpz_sc04010.1.g00060.1.am.mk, Zpz_sc04012.1.g00010.1.sm.mkhc, Zpz_sc04012.1.g00050.1.sm.mkhc, Zpz_sc04014.1.g00030.1.am.mk, Zpz_sc04016.1.g00050.1.sm.mkhc, Zpz_sc04020.1.g00060.1.am.mk, Zpz_sc04022.1.g00010.1.sm.mk, Zpz_sc04023.1.g00030.1.am.mk, Zpz_sc04024.1.g00030.1.sm.mkhc, Zpz_sc04024.1.g00050.1.sm.mk, Zpz_sc04024.1.g00060.1.am.mk, Zpz_sc04026.1.g00040.1.am.mk, Zpz_sc04027.1.g00010.1.sm.mk, Zpz_sc04032.1.g00020.1.sm.mkhc, Zpz_sc04032.1.g00050.1.am.mk, Zpz_sc04033.1.g00020.1.am.mk,
Zpz_sc04033.1.g00030.1.am.mkhc, Zpz_sc04034.1.g00010.1.sm.mk, Zpz_sc04034.1.g00020.1.am.mk, Zpz_sc04037.1.g00030.1.sm.mk, Zpz_sc04037.1.g00040.1.sm.mk, Zpz_sc04037.1.g00050.1.sm.mkhc, Zpz_sc04041.1.g00030.1.am.mk, Zpz_sc04041.1.g00040.1.am.mk, Zpz_sc04041.1.g00050.1.am.mk, Zpz_sc04041.1.g00060.1.sm.mkhc, Zpz_sc04043.1.g00060.1.am.mk, Zpz_sc04046.1.g00020.1.sm.mk, Zpz_sc04046.1.g00040.1.sm.mkhc, Zpz_sc04047.1.g00010.1.am.mk, Zpz_sc04048.1.g00020.1.am.mk, Zpz_sc04050.1.g00050.1.sm.mkhc, Zpz_sc04051.1.g00060.1.sm.mk, Zpz_sc04052.1.g00010.1.am.mk, Zpz_sc04054.1.g00010.1.am.mk, Zpz_sc04055.1.g00030.1.am.mk, Zpz_sc04056.1.g00020.1.sm.mkhc, Zpz_sc04056.1.g00030.1.am.mk, Zpz_sc04059.1.g00020.1.sm.mk, Zpz_sc04059.1.g00030.1.sm.mk, Zpz_sc04062.1.g00010.1.sm.mkhc,
Zpz_sc04062.1.g00020.1.sm.mkhc, Zpz_sc04063.1.g00030.1.am.mk, Zpz_sc04066.1.g00020.1.am.mk, Zpz_sc04066.1.g00030.1.am.mk, Zpz_sc04068.1.g00030.1.sm.mk, Zpz_sc04069.1.g00050.1.sm.mkhc, Zpz_sc04069.1.g00060.1.am.mk, Zpz_sc04070.1.g00010.1.sm.mkhc, Zpz_sc04070.1.g00020.1.sm.mk, Zpz_sc04072.1.g00010.1.am.mk, Zpz_sc04074.1.g00020.1.sm.mkhc, Zpz_sc04074.1.g00040.1.sm.mk, Zpz_sc04074.1.g00050.1.am.mk, Zpz_sc04074.1.g00060.1.am.mk, Zpz_sc04074.1.g00070.1.am.mk, Zpz_sc04077.1.g00010.1.sm.mk, Zpz_sc04077.1.g00020.1.sm.mkhc, Zpz_sc04079.1.g00020.1.am.mk, Zpz_sc04080.1.g00080.1.sm.mk, Zpz_sc04081.1.g00040.1.sm.mk, Zpz_sc04082.1.g00040.1.am.mk, Zpz_sc04083.1.g00010.1.sm.mkhc, Zpz_sc04083.1.g00020.1.sm.mk, Zpz_sc04086.1.g00010.1.am.mk, Zpz_sc04086.1.g00020.1.sm.mkhc,
Zpz_sc04088.1.g00020.1.am.mk, Zpz_sc04088.1.g00030.1.am.mk, Zpz_sc04088.1.g00040.1.sm.mk, Zpz_sc04088.1.g00050.1.sm.mkhc, Zpz_sc04088.1.g00060.1.sm.mk, Zpz_sc04089.1.g00010.1.am.mk, Zpz_sc04093.1.g00010.1.am.mkhc, Zpz_sc04099.1.g00020.1.am.mk, Zpz_sc04099.1.g00030.1.am.mk, Zpz_sc04101.1.g00050.1.sm.mk, Zpz_sc04102.1.g00010.1.am.mk, Zpz_sc04102.1.g00020.1.am.mk, Zpz_sc04102.1.g00030.1.am.mk, Zpz_sc04105.1.g00010.1.am.mk, Zpz_sc04105.1.g00020.1.sm.mkhc, Zpz_sc04106.1.g00010.1.am.mk, Zpz_sc04108.1.g00010.1.am.mk, Zpz_sc04108.1.g00020.1.sm.mk, Zpz_sc04108.1.g00040.1.sm.mk, Zpz_sc04108.1.g00050.1.sm.mk, Zpz_sc04109.1.g00040.1.am.mk, Zpz_sc04110.1.g00020.1.am.mk, Zpz_sc04110.1.g00030.1.am.mkhc, Zpz_sc04110.1.g00040.1.am.mkhc, Zpz_sc04111.1.g00010.1.am.mkhc,
Zpz_sc04115.1.g00010.1.am.mkhc, Zpz_sc04118.1.g00010.1.sm.mk, Zpz_sc04118.1.g00030.1.am.mk, Zpz_sc04118.1.g00040.1.am.mk, Zpz_sc04119.1.g00010.1.sm.mkhc, Zpz_sc04120.1.g00020.1.sm.mkhc, Zpz_sc04120.1.g00030.1.am.mkhc, Zpz_sc04122.1.g00010.1.am.mk, Zpz_sc04122.1.g00020.1.am.mk, Zpz_sc04129.1.g00030.1.sm.mk, Zpz_sc04131.1.g00020.1.sm.mk, Zpz_sc04133.1.g00010.1.am.mk, Zpz_sc04136.1.g00030.1.sm.mk, Zpz_sc04136.1.g00050.1.am.mk, Zpz_sc04136.1.g00060.1.sm.mk, Zpz_sc04138.1.g00030.1.sm.mk, Zpz_sc04139.1.g00020.1.am.mk, Zpz_sc04139.1.g00030.1.am.mk, Zpz_sc04141.1.g00020.1.sm.mkhc, Zpz_sc04142.1.g00020.1.am.mk, Zpz_sc04145.1.g00010.1.sm.mk, Zpz_sc04145.1.g00030.1.am.mk, Zpz_sc04145.1.g00060.1.am.mk, Zpz_sc04145.1.g00070.1.sm.mk, Zpz_sc04146.1.g00040.1.sm.mkhc,
Zpz_sc04147.1.g00010.1.sm.mkhc, Zpz_sc04148.1.g00010.1.am.mk, Zpz_sc04150.1.g00020.1.am.mkhc, Zpz_sc04150.1.g00030.1.sm.mk, Zpz_sc04151.1.g00020.1.sm.mk, Zpz_sc04151.1.g00030.1.sm.mkhc, Zpz_sc04157.1.g00030.1.am.mkhc, Zpz_sc04158.1.g00010.1.am.mkhc, Zpz_sc04158.1.g00030.1.am.mk, Zpz_sc04158.1.g00050.1.am.mk, Zpz_sc04159.1.g00020.1.am.mk, Zpz_sc04161.1.g00020.1.sm.mkhc, Zpz_sc04161.1.g00030.1.sm.mk, Zpz_sc04163.1.g00020.1.am.mk, Zpz_sc04163.1.g00050.1.sm.mkhc, Zpz_sc04163.1.g00070.1.sm.mk, Zpz_sc04165.1.g00010.1.sm.mk, Zpz_sc04165.1.g00020.1.sm.mk, Zpz_sc04168.1.g00010.1.sm.mkhc, Zpz_sc04168.1.g00030.1.am.mk, Zpz_sc04169.1.g00020.1.am.mk, Zpz_sc04172.1.g00020.1.sm.mkhc, Zpz_sc04175.1.g00010.1.am.mk, Zpz_sc04175.1.g00020.1.sm.mkhc, Zpz_sc04179.1.g00020.1.sm.mk,
Zpz_sc04180.1.g00030.1.sm.mk, Zpz_sc04188.1.g00030.1.am.mk, Zpz_sc04188.1.g00040.1.sm.mkhc, Zpz_sc04189.1.g00010.1.sm.mk, Zpz_sc04189.1.g00020.1.sm.mkhc, Zpz_sc04189.1.g00030.1.am.mkhc, Zpz_sc04189.1.g00050.1.sm.mkhc, Zpz_sc04190.1.g00030.1.am.mk, Zpz_sc04192.1.g00030.1.am.mk, Zpz_sc04193.1.g00010.1.am.mk, Zpz_sc04193.1.g00020.1.am.mk, Zpz_sc04195.1.g00020.1.am.mk, Zpz_sc04195.1.g00030.1.am.mkhc, Zpz_sc04197.1.g00010.1.sm.mk, Zpz_sc04197.1.g00020.1.sm.mkhc, Zpz_sc04200.1.g00020.1.am.mk, Zpz_sc04200.1.g00030.1.sm.mkhc, Zpz_sc04200.1.g00050.1.am.mk, Zpz_sc04202.1.g00010.1.am.mk, Zpz_sc04202.1.g00030.1.am.mk, Zpz_sc04202.1.g00040.1.am.mk, Zpz_sc04205.1.g00020.1.sm.mkhc, Zpz_sc04208.1.g00020.1.am.mk, Zpz_sc04208.1.g00030.1.sm.mkhc, Zpz_sc04209.1.g00010.1.am.mk,
Zpz_sc04209.1.g00020.1.sm.mkhc, Zpz_sc04209.1.g00030.1.sm.mkhc, Zpz_sc04209.1.g00040.1.am.mk, Zpz_sc04210.1.g00010.1.sm.mkhc, Zpz_sc04214.1.g00010.1.am.mk, Zpz_sc04215.1.g00010.1.am.mk, Zpz_sc04215.1.g00040.1.am.mk, Zpz_sc04215.1.g00050.1.am.mk, Zpz_sc04216.1.g00020.1.am.mk, Zpz_sc04216.1.g00030.1.am.mkhc, Zpz_sc04217.1.g00010.1.am.mk, Zpz_sc04218.1.g00030.1.am.mk, Zpz_sc04219.1.g00010.1.am.mk, Zpz_sc04220.1.g00020.1.sm.mkhc, Zpz_sc04221.1.g00020.1.sm.mkhc, Zpz_sc04223.1.g00040.1.sm.mkhc, Zpz_sc04223.1.g00050.1.sm.mk, Zpz_sc04224.1.g00030.1.sm.mk, Zpz_sc04224.1.g00070.1.es.mkhc, Zpz_sc04225.1.g00020.1.am.mk, Zpz_sc04231.1.g00020.1.am.mk, Zpz_sc04232.1.g00030.1.am.mkhc, Zpz_sc04233.1.g00010.1.am.mk, Zpz_sc04234.1.g00010.1.am.mk, Zpz_sc04235.1.g00030.1.am.mk,
Zpz_sc04242.1.g00010.1.am.mk, Zpz_sc04243.1.g00010.1.am.mk, Zpz_sc04243.1.g00020.1.am.mk, Zpz_sc04244.1.g00040.1.am.mk, Zpz_sc04246.1.g00010.1.sm.mk, Zpz_sc04246.1.g00020.1.sm.mkhc, Zpz_sc04246.1.g00040.1.sm.mkhc, Zpz_sc04248.1.g00030.1.sm.mk, Zpz_sc04248.1.g00050.1.am.mk, Zpz_sc04251.1.g00010.1.sm.mk, Zpz_sc04255.1.g00030.1.am.mk, Zpz_sc04259.1.g00040.1.am.mk, Zpz_sc04260.1.g00010.1.sm.mk, Zpz_sc04262.1.g00010.1.sm.mk, Zpz_sc04262.1.g00050.1.am.mk, Zpz_sc04264.1.g00010.1.sm.mkhc, Zpz_sc04265.1.g00010.1.am.mk, Zpz_sc04265.1.g00040.1.sm.mkhc, Zpz_sc04267.1.g00060.1.am.mk, Zpz_sc04269.1.g00010.1.am.mk, Zpz_sc04272.1.g00030.1.am.mk, Zpz_sc04277.1.g00020.1.am.mkhc, Zpz_sc04278.1.g00010.1.sm.mkhc, Zpz_sc04278.1.g00020.1.sm.mk, Zpz_sc04278.1.g00030.1.am.mk,
Zpz_sc04278.1.g00040.1.sm.mk, Zpz_sc04278.1.g00050.1.sm.mk, Zpz_sc04280.1.g00070.1.sm.mk, Zpz_sc04281.1.g00020.1.sm.mk, Zpz_sc04281.1.g00030.1.am.mk, Zpz_sc04284.1.g00030.1.sm.mkhc, Zpz_sc04290.1.g00010.1.am.mkhc, Zpz_sc04293.1.g00010.1.am.mk, Zpz_sc04295.1.g00010.1.am.mk, Zpz_sc04295.1.g00060.1.am.mkhc, Zpz_sc04295.1.g00070.1.sm.mkhc, Zpz_sc04299.1.g00020.1.sm.mk, Zpz_sc04299.1.g00040.1.sm.mkhc, Zpz_sc04299.1.g00060.1.es.mkhc, Zpz_sc04300.1.g00010.1.am.mk, Zpz_sc04300.1.g00030.1.am.mk, Zpz_sc04301.1.g00010.1.am.mk, Zpz_sc04302.1.g00060.1.am.mk, Zpz_sc04304.1.g00020.1.am.mk, Zpz_sc04304.1.g00040.1.am.mk, Zpz_sc04304.1.g00050.1.sm.mk, Zpz_sc04305.1.g00020.1.sm.mk, Zpz_sc04307.1.g00020.1.am.mk, Zpz_sc04308.1.g00010.1.sm.mk, Zpz_sc04310.1.g00030.1.am.mk,
Zpz_sc04311.1.g00070.1.sm.mkhc, Zpz_sc04311.1.g00080.1.sm.mkhc, Zpz_sc04313.1.g00020.1.am.mk, Zpz_sc04314.1.g00010.1.am.mk, Zpz_sc04314.1.g00020.1.am.mk, Zpz_sc04315.1.g00010.1.sm.mkhc, Zpz_sc04315.1.g00040.1.am.mk, Zpz_sc04319.1.g00020.1.sm.mkhc, Zpz_sc04320.1.g00020.1.sm.mk, Zpz_sc04320.1.g00030.1.sm.mkhc, Zpz_sc04321.1.g00010.1.sm.mkhc, Zpz_sc04324.1.g00030.1.am.mk, Zpz_sc04329.1.g00050.1.am.mk, Zpz_sc04330.1.g00030.1.sm.mkhc, Zpz_sc04330.1.g00040.1.am.mk, Zpz_sc04330.1.g00050.1.am.mk, Zpz_sc04331.1.g00020.1.sm.mkhc, Zpz_sc04334.1.g00030.1.am.mk, Zpz_sc04336.1.g00010.1.am.mk, Zpz_sc04337.1.g00020.1.sm.mkhc, Zpz_sc04338.1.g00030.1.am.mk, Zpz_sc04340.1.g00010.1.am.mk, Zpz_sc04341.1.g00010.1.am.mk, Zpz_sc04343.1.g00030.1.am.mk, Zpz_sc04344.1.g00020.1.sm.mkhc,
Zpz_sc04346.1.g00020.1.am.mk, Zpz_sc04347.1.g00020.1.sm.mk, Zpz_sc04347.1.g00030.1.am.mk, Zpz_sc04352.1.g00010.1.sm.mkhc, Zpz_sc04353.1.g00010.1.am.mkhc, Zpz_sc04355.1.g00040.1.am.mkhc, Zpz_sc04355.1.g00050.1.sm.mk, Zpz_sc04358.1.g00010.1.am.mk, Zpz_sc04358.1.g00030.1.am.mk, Zpz_sc04359.1.g00030.1.am.mk, Zpz_sc04360.1.g00020.1.sm.mkhc, Zpz_sc04364.1.g00030.1.am.mkhc, Zpz_sc04364.1.g00040.1.am.mk, Zpz_sc04367.1.g00040.1.sm.mk, Zpz_sc04368.1.g00040.1.sm.mk, Zpz_sc04370.1.g00030.1.sm.mkhc, Zpz_sc04373.1.g00010.1.sm.mkhc, Zpz_sc04378.1.g00050.1.sm.mkhc, Zpz_sc04381.1.g00020.1.am.mk, Zpz_sc04383.1.g00020.1.am.mk, Zpz_sc04385.1.g00010.1.am.mk, Zpz_sc04385.1.g00020.1.am.mk, Zpz_sc04388.1.g00010.1.sm.mkhc, Zpz_sc04388.1.g00020.1.sm.mk, Zpz_sc04388.1.g00030.1.sm.mk,
Zpz_sc04393.1.g00030.1.am.mk, Zpz_sc04393.1.g00050.1.sm.mkhc, Zpz_sc04394.1.g00010.1.sm.mkhc, Zpz_sc04395.1.g00010.1.sm.mk, Zpz_sc04395.1.g00020.1.sm.mkhc, Zpz_sc04397.1.g00020.1.am.mk, Zpz_sc04399.1.g00010.1.sm.mk, Zpz_sc04399.1.g00020.1.sm.mkhc, Zpz_sc04401.1.g00030.1.am.mk, Zpz_sc04401.1.g00050.1.am.mk, Zpz_sc04402.1.g00010.1.sm.mk, Zpz_sc04403.1.g00020.1.am.mk, Zpz_sc04403.1.g00030.1.am.mk, Zpz_sc04407.1.g00030.1.am.mk, Zpz_sc04408.1.g00020.1.sm.mk, Zpz_sc04408.1.g00030.1.sm.mkhc, Zpz_sc04412.1.g00010.1.sm.mkhc, Zpz_sc04412.1.g00020.1.am.mkhc, Zpz_sc04412.1.g00040.1.sm.mk, Zpz_sc04414.1.g00030.1.sm.mkhc, Zpz_sc04414.1.g00040.1.sm.mk, Zpz_sc04420.1.g00010.1.sm.mk, Zpz_sc04426.1.g00030.1.am.mkhc, Zpz_sc04428.1.g00050.1.sm.mkhc, Zpz_sc04431.1.g00010.1.sm.mkhc,
Zpz_sc04431.1.g00020.1.am.mk, Zpz_sc04432.1.g00020.1.sm.mkhc, Zpz_sc04435.1.g00020.1.am.mk, Zpz_sc04437.1.g00010.1.am.mk, Zpz_sc04439.1.g00020.1.sm.mk, Zpz_sc04446.1.g00030.1.am.mk, Zpz_sc04447.1.g00010.1.sm.mk, Zpz_sc04450.1.g00010.1.sm.mk, Zpz_sc04457.1.g00010.1.sm.mk, Zpz_sc04461.1.g00010.1.am.mk, Zpz_sc04462.1.g00010.1.am.mk, Zpz_sc04464.1.g00040.1.sm.mkhc, Zpz_sc04466.1.g00020.1.am.mk, Zpz_sc04474.1.g00010.1.am.mk, Zpz_sc04474.1.g00020.1.sm.mkhc, Zpz_sc04481.1.g00040.1.sm.mkhc, Zpz_sc04484.1.g00010.1.sm.mkhc, Zpz_sc04486.1.g00020.1.sm.mkhc, Zpz_sc04487.1.g00020.1.am.mk, Zpz_sc04489.1.g00030.1.am.mk, Zpz_sc04489.1.g00040.1.sm.mk, Zpz_sc04491.1.g00010.1.sm.mk, Zpz_sc04492.1.g00030.1.am.mk, Zpz_sc04493.1.g00030.1.sm.mk, Zpz_sc04497.1.g00010.1.sm.mkhc,
Zpz_sc04497.1.g00030.1.am.mk, Zpz_sc04499.1.g00010.1.am.mk, Zpz_sc04499.1.g00030.1.am.mk, Zpz_sc04501.1.g00010.1.sm.mkhc, Zpz_sc04503.1.g00010.1.am.mk, Zpz_sc04504.1.g00010.1.am.mk, Zpz_sc04505.1.g00010.1.am.mk, Zpz_sc04510.1.g00010.1.am.mk, Zpz_sc04510.1.g00030.1.sm.mk, Zpz_sc04511.1.g00040.1.sm.mkhc, Zpz_sc04512.1.g00010.1.sm.mkhc, Zpz_sc04512.1.g00040.1.am.mk, Zpz_sc04515.1.g00050.1.sm.mkhc, Zpz_sc04516.1.g00030.1.am.mk, Zpz_sc04517.1.g00040.1.sm.mk, Zpz_sc04519.1.g00050.1.sm.mkhc, Zpz_sc04519.1.g00060.1.sm.mk, Zpz_sc04521.1.g00010.1.am.mk, Zpz_sc04521.1.g00020.1.am.mk, Zpz_sc04521.1.g00030.1.am.mk, Zpz_sc04521.1.g00040.1.sm.mk, Zpz_sc04526.1.g00010.1.am.mk, Zpz_sc04528.1.g00030.1.sm.mk, Zpz_sc04528.1.g00040.1.sm.mkhc, Zpz_sc04530.1.g00010.1.sm.mk,
Zpz_sc04530.1.g00020.1.sm.mkhc, Zpz_sc04531.1.g00010.1.sm.mk, Zpz_sc04531.1.g00020.1.am.mk, Zpz_sc04534.1.g00020.1.am.mkhc, Zpz_sc04536.1.g00010.1.am.mkhc, Zpz_sc04538.1.g00020.1.am.mk, Zpz_sc04540.1.g00020.1.am.mkhc, Zpz_sc04541.1.g00010.1.am.mk, Zpz_sc04543.1.g00010.1.am.mk, Zpz_sc04550.1.g00010.1.sm.mkhc, Zpz_sc04551.1.g00020.1.sm.mk, Zpz_sc04552.1.g00010.1.sm.mk, Zpz_sc04552.1.g00020.1.am.mk, Zpz_sc04553.1.g00020.1.am.mk, Zpz_sc04553.1.g00030.1.sm.mk, Zpz_sc04553.1.g00060.1.sm.mkhc, Zpz_sc04557.1.g00020.1.sm.mkhc, Zpz_sc04558.1.g00010.1.am.mk, Zpz_sc04560.1.g00040.1.am.mk, Zpz_sc04561.1.g00020.1.sm.mkhc, Zpz_sc04565.1.g00050.1.sm.mk, Zpz_sc04565.1.g00060.1.sm.mkhc, Zpz_sc04566.1.g00030.1.sm.mkhc, Zpz_sc04567.1.g00050.1.sm.mk, Zpz_sc04567.1.g00060.1.am.mk,
Zpz_sc04569.1.g00020.1.am.mk, Zpz_sc04585.1.g00010.1.am.mk, Zpz_sc04586.1.g00010.1.sm.mk, Zpz_sc04586.1.g00030.1.am.mkhc, Zpz_sc04587.1.g00040.1.am.mk, Zpz_sc04588.1.g00020.1.am.mkhc, Zpz_sc04589.1.g00010.1.sm.mkhc, Zpz_sc04589.1.g00020.1.am.mk, Zpz_sc04589.1.g00030.1.am.mk, Zpz_sc04592.1.g00020.1.sm.mkhc, Zpz_sc04597.1.g00030.1.am.mk, Zpz_sc04597.1.g00040.1.am.mk, Zpz_sc04601.1.g00010.1.sm.mkhc, Zpz_sc04602.1.g00030.1.sm.mk, Zpz_sc04603.1.g00010.1.am.mk, Zpz_sc04603.1.g00020.1.am.mk, Zpz_sc04603.1.g00030.1.am.mk, Zpz_sc04606.1.g00020.1.am.mk, Zpz_sc04606.1.g00030.1.am.mk, Zpz_sc04610.1.g00040.1.am.mk, Zpz_sc04610.1.g00050.1.am.mk, Zpz_sc04619.1.g00010.1.am.mk, Zpz_sc04619.1.g00030.1.sm.mk, Zpz_sc04621.1.g00020.1.sm.mkhc, Zpz_sc04623.1.g00020.1.am.mk,
Zpz_sc04626.1.g00020.1.am.mk, Zpz_sc04633.1.g00040.1.am.mk, Zpz_sc04633.1.g00050.1.sm.mk, Zpz_sc04633.1.g00060.1.am.mk, Zpz_sc04634.1.g00010.1.am.mkhc, Zpz_sc04634.1.g00040.1.am.mk, Zpz_sc04635.1.g00050.1.sm.mk, Zpz_sc04638.1.g00010.1.sm.mkhc, Zpz_sc04639.1.g00040.1.am.mk, Zpz_sc04639.1.g00050.1.sm.mkhc, Zpz_sc04639.1.g00060.1.am.mkhc, Zpz_sc04642.1.g00010.1.am.mk, Zpz_sc04642.1.g00020.1.sm.mk, Zpz_sc04644.1.g00030.1.sm.mk, Zpz_sc04650.1.g00020.1.am.mk, Zpz_sc04650.1.g00030.1.am.mk, Zpz_sc04650.1.g00040.1.am.mk, Zpz_sc04651.1.g00020.1.sm.mkhc, Zpz_sc04651.1.g00040.1.es.mkhc, Zpz_sc04651.1.g00050.1.am.mk, Zpz_sc04654.1.g00010.1.sm.mk, Zpz_sc04657.1.g00020.1.am.mk, Zpz_sc04657.1.g00030.1.am.mk, Zpz_sc04658.1.g00020.1.am.mk, Zpz_sc04658.1.g00030.1.am.mk,
Zpz_sc04659.1.g00020.1.am.mk, Zpz_sc04659.1.g00050.1.am.mk, Zpz_sc04661.1.g00010.1.am.mk, Zpz_sc04668.1.g00030.1.sm.mkhc, Zpz_sc04670.1.g00030.1.sm.mk, Zpz_sc04671.1.g00030.1.am.mk, Zpz_sc04672.1.g00030.1.sm.mkhc, Zpz_sc04673.1.g00020.1.am.mkhc, Zpz_sc04674.1.g00020.1.sm.mk, Zpz_sc04674.1.g00030.1.sm.mkhc, Zpz_sc04679.1.g00010.1.sm.mk, Zpz_sc04679.1.g00020.1.sm.mk, Zpz_sc04679.1.g00040.1.am.mk, Zpz_sc04681.1.g00020.1.am.mk, Zpz_sc04681.1.g00030.1.am.mk, Zpz_sc04684.1.g00010.1.am.mk, Zpz_sc04684.1.g00020.1.sm.mkhc, Zpz_sc04686.1.g00050.1.am.mk, Zpz_sc04689.1.g00010.1.sm.mkhc, Zpz_sc04689.1.g00040.1.am.mk, Zpz_sc04691.1.g00010.1.sm.mkhc, Zpz_sc04692.1.g00010.1.sm.mkhc, Zpz_sc04701.1.g00010.1.am.mk, Zpz_sc04701.1.g00020.1.am.mk, Zpz_sc04702.1.g00010.1.am.mk,
Zpz_sc04702.1.g00030.1.am.mk, Zpz_sc04703.1.g00020.1.am.mkhc, Zpz_sc04704.1.g00010.1.am.mk, Zpz_sc04706.1.g00020.1.sm.mkhc, Zpz_sc04707.1.g00050.1.am.mk, Zpz_sc04713.1.g00010.1.sm.mkhc, Zpz_sc04718.1.g00020.1.am.mk, Zpz_sc04718.1.g00040.1.am.mk, Zpz_sc04729.1.g00010.1.sm.mk, Zpz_sc04729.1.g00020.1.am.mk, Zpz_sc04729.1.g00030.1.sm.mk, Zpz_sc04732.1.g00010.1.am.mk, Zpz_sc04732.1.g00020.1.am.mk, Zpz_sc04734.1.g00010.1.sm.mk, Zpz_sc04737.1.g00010.1.sm.mk, Zpz_sc04737.1.g00020.1.sm.mkhc, Zpz_sc04737.1.g00040.1.sm.mk, Zpz_sc04737.1.g00070.1.am.mk, Zpz_sc04738.1.g00030.1.am.mkhc, Zpz_sc04739.1.g00030.1.sm.mkhc, Zpz_sc04739.1.g00040.1.sm.mk, Zpz_sc04739.1.g00050.1.am.mk, Zpz_sc04742.1.g00010.1.sm.mk, Zpz_sc04746.1.g00030.1.am.mk, Zpz_sc04749.1.g00030.1.sm.mkhc,
Zpz_sc04755.1.g00030.1.sm.mk, Zpz_sc04755.1.g00040.1.sm.mkhc, Zpz_sc04757.1.g00010.1.am.mk, Zpz_sc04757.1.g00020.1.am.mk, Zpz_sc04758.1.g00030.1.sm.mk, Zpz_sc04759.1.g00030.1.am.mk, Zpz_sc04762.1.g00030.1.sm.mk, Zpz_sc04764.1.g00010.1.am.mk, Zpz_sc04764.1.g00020.1.sm.mkhc, Zpz_sc04772.1.g00020.1.am.mkhc, Zpz_sc04772.1.g00030.1.am.mk, Zpz_sc04773.1.g00030.1.am.mk, Zpz_sc04777.1.g00010.1.am.mk, Zpz_sc04785.1.g00010.1.sm.mkhc, Zpz_sc04796.1.g00030.1.sm.mkhc, Zpz_sc04796.1.g00040.1.am.mk, Zpz_sc04798.1.g00020.1.sm.mk, Zpz_sc04802.1.g00030.1.am.mk, Zpz_sc04806.1.g00020.1.am.mkhc, Zpz_sc04810.1.g00020.1.am.mk, Zpz_sc04811.1.g00010.1.sm.mk, Zpz_sc04811.1.g00040.1.am.mk, Zpz_sc04812.1.g00020.1.am.mkhc, Zpz_sc04813.1.g00040.1.sm.mkhc, Zpz_sc04818.1.g00010.1.am.mkhc,
Zpz_sc04820.1.g00020.1.sm.mk, Zpz_sc04820.1.g00030.1.sm.mk, Zpz_sc04820.1.g00040.1.am.mk, Zpz_sc04821.1.g00020.1.am.mk, Zpz_sc04822.1.g00020.1.sm.mk, Zpz_sc04823.1.g00030.1.am.mk, Zpz_sc04824.1.g00030.1.am.mk, Zpz_sc04824.1.g00050.1.am.mk, Zpz_sc04828.1.g00020.1.am.mk, Zpz_sc04830.1.g00010.1.sm.mkhc, Zpz_sc04844.1.g00020.1.am.mk, Zpz_sc04849.1.g00010.1.sm.mkhc, Zpz_sc04849.1.g00020.1.sm.mk, Zpz_sc04850.1.g00010.1.sm.mkhc, Zpz_sc04850.1.g00030.1.sm.mk, Zpz_sc04850.1.g00040.1.sm.mkhc, Zpz_sc04854.1.g00020.1.sm.mkhc, Zpz_sc04860.1.g00020.1.sm.mkhc, Zpz_sc04860.1.g00030.1.sm.mk, Zpz_sc04861.1.g00010.1.am.mkhc, Zpz_sc04867.1.g00010.1.am.mk, Zpz_sc04868.1.g00010.1.sm.mk, Zpz_sc04873.1.g00040.1.sm.mk, Zpz_sc04875.1.g00020.1.sm.mkhc, Zpz_sc04875.1.g00030.1.sm.mk,
Zpz_sc04877.1.g00010.1.am.mk, Zpz_sc04877.1.g00020.1.am.mk, Zpz_sc04879.1.g00010.1.am.mk, Zpz_sc04879.1.g00030.1.am.mk, Zpz_sc04883.1.g00010.1.sm.mkhc, Zpz_sc04887.1.g00010.1.am.mk, Zpz_sc04887.1.g00020.1.sm.mk, Zpz_sc04887.1.g00030.1.am.mkhc, Zpz_sc04894.1.g00030.1.am.mk, Zpz_sc04897.1.g00030.1.am.mk, Zpz_sc04897.1.g00040.1.am.mk, Zpz_sc04903.1.g00040.1.sm.mkhc, Zpz_sc04904.1.g00030.1.am.mk, Zpz_sc04905.1.g00030.1.am.mk, Zpz_sc04905.1.g00050.1.am.mk, Zpz_sc04907.1.g00010.1.sm.mk, Zpz_sc04907.1.g00020.1.am.mk, Zpz_sc04908.1.g00020.1.am.mk, Zpz_sc04909.1.g00010.1.am.mk, Zpz_sc04913.1.g00010.1.am.mk, Zpz_sc04913.1.g00040.1.sm.mkhc, Zpz_sc04924.1.g00010.1.sm.mkhc, Zpz_sc04932.1.g00020.1.sm.mk, Zpz_sc04932.1.g00030.1.sm.mk, Zpz_sc04932.1.g00040.1.am.mk,
Zpz_sc04943.1.g00020.1.am.mk, Zpz_sc04944.1.g00020.1.sm.mk, Zpz_sc04946.1.g00020.1.am.mk, Zpz_sc04946.1.g00030.1.am.mk, Zpz_sc04947.1.g00020.1.sm.mk, Zpz_sc04949.1.g00010.1.am.mk, Zpz_sc04949.1.g00020.1.sm.mk, Zpz_sc04950.1.g00020.1.am.mk, Zpz_sc04956.1.g00040.1.sm.mk, Zpz_sc04959.1.g00010.1.am.mk, Zpz_sc04959.1.g00020.1.am.mk, Zpz_sc04960.1.g00010.1.sm.mk, Zpz_sc04961.1.g00020.1.am.mk, Zpz_sc04962.1.g00030.1.am.mkhc, Zpz_sc04970.1.g00030.1.sm.mk, Zpz_sc04971.1.g00010.1.sm.mkhc, Zpz_sc04975.1.g00050.1.am.mk, Zpz_sc04982.1.g00010.1.am.mk, Zpz_sc04982.1.g00020.1.sm.mk, Zpz_sc04986.1.g00020.1.am.mk, Zpz_sc04989.1.g00020.1.am.mkhc, Zpz_sc04992.1.g00010.1.am.mk, Zpz_sc04996.1.g00010.1.am.mk, Zpz_sc05000.1.g00010.1.am.mk, Zpz_sc05000.1.g00050.1.am.mk,
Zpz_sc05007.1.g00020.1.sm.mk, Zpz_sc05008.1.g00020.1.sm.mk, Zpz_sc05008.1.g00040.1.am.mk, Zpz_sc05008.1.g00050.1.sm.mk, Zpz_sc05012.1.g00020.1.am.mk, Zpz_sc05014.1.g00020.1.am.mk, Zpz_sc05019.1.g00020.1.sm.mkhc, Zpz_sc05021.1.g00010.1.sm.mk, Zpz_sc05022.1.g00020.1.sm.mk, Zpz_sc05022.1.g00030.1.am.mk, Zpz_sc05023.1.g00020.1.am.mk, Zpz_sc05023.1.g00030.1.sm.mkhc, Zpz_sc05026.1.g00010.1.am.mk, Zpz_sc05026.1.g00030.1.sm.mk, Zpz_sc05026.1.g00050.1.sm.mk, Zpz_sc05029.1.g00020.1.sm.mk, Zpz_sc05031.1.g00020.1.sm.mk, Zpz_sc05037.1.g00010.1.am.mk, Zpz_sc05037.1.g00020.1.sm.mk, Zpz_sc05037.1.g00030.1.sm.mk, Zpz_sc05038.1.g00010.1.am.mkhc, Zpz_sc05047.1.g00010.1.sm.mk, Zpz_sc05050.1.g00010.1.am.mk, Zpz_sc05050.1.g00020.1.am.mk, Zpz_sc05051.1.g00010.1.am.mk
